A KEGG organism pathway
Organism: Neoasaia chiangmaiensis (Prokaryotes > Bacteria > Alphaproteobacteria > Neoasaia)
Genes are placed on KEGG's reference pathway by orthology. The organism may not use every step.

[Genes]
  A0U93_03845: DNA mismatch repair protein MutS [K03555]
  A0U93_01050: DNA mismatch repair protein MutL [K03572]
  A0U93_02100: DNA helicase II [K03657; EC 5.6.2.4]
  A0U93_11635: ATP-dependent DNA helicase [K03657; EC 5.6.2.4]
  A0U93_13645: exodeoxyribonuclease VII large subunit [K03601; EC 3.1.11.6]
  A0U93_13235: exodeoxyribonuclease VII small subunit [K03602; EC 3.1.11.6]
  A0U93_09875: single-stranded-DNA-specific exonuclease RecJ [K07462; EC 3.1.-.-]
  A0U93_12725: single-stranded DNA-binding protein [K03111]
  A0U93_03205: DNA polymerase III subunit alpha [K02337; EC 2.7.7.7]
  A0U93_02880: DNA polymerase III subunit beta [K02338; EC 2.7.7.7]
  A0U93_14975: DNA polymerase III subunit gamma/tau [K02343; EC 2.7.7.7]
  A0U93_06400: DNA polymerase III subunit delta [K02340; EC 2.7.7.7]
  A0U93_02790: DNA polymerase III subunit delta' [K02341; EC 2.7.7.7]
  A0U93_02530: DNA polymerase III subunit epsilon [K02342; EC 2.7.7.7]
  A0U93_14020: DNA polymerase III subunit chi [K02339; EC 2.7.7.7]
  A0U93_14220: DNA ligase (NAD(+)) LigA [K01972; EC 6.5.1.2]
  A0U93_10250: DNA methyltransferase [K06223; EC 2.1.1.72]

Name of this pathway: Mismatch repair - Neoasaia chiangmaiensis
KEGG pathway nch03430
Class: Genetic Information Processing > Replication and repair
